Response to Drought

Organism: Humulus lupulus
Source: Plant Reactome R-HLH-9623744

Inferred computationally, by protein orthology, from the curated rice pathway; names of forms and residue numbers follow that pathway's proteins.

Parent pathway: Responses to stimuli: abiotic stimuli and stresses
Contains the pathways:
- HSFA7/ HSFA6B-regulatory network-induced by drought and ABA.
- Abscisic acid (ABA) mediated signaling

Participating genes (sub-pathways included) (3): HUMLU_hap_000027F_017.g1.t1, HUMLU_hap_007761F.g9.t1, HUMLU_hap_008168F.g4.t1